# Folate transport and metabolism - Saprolegnia parasitica
KEGG pathway spar04981
Organism: Saprolegnia parasitica (Eukaryotes > Protists > Stramenopiles > Oomycetes)
The steps and any description are KEGG's general ones. This genome's genes are matched to them by orthology.
Class: Organismal Systems > Digestive system

## Genes
- SPRG_18858: 5-formyltetrahydrofolate cyclo-ligase [K01934; EC 6.3.3.2]
- SPRG_14439: hypothetical protein [K05667]
- SPRG_00533: hypothetical protein [K05665; EC 7.6.2.3]
- SPRG_00855: hypothetical protein [K05665; EC 7.6.2.3]
- SPRG_00932: hypothetical protein [K05665; EC 7.6.2.3]
- SPRG_04828: hypothetical protein [K05665; EC 7.6.2.3]
- SPRG_05834: hypothetical protein [K05665; EC 7.6.2.3]
- SPRG_06327: hypothetical protein [K05665; EC 7.6.2.3]
- SPRG_06447: hypothetical protein [K05665; EC 7.6.2.3]
- SPRG_11521: hypothetical protein [K05665; EC 7.6.2.3]
- SPRG_12479: hypothetical protein [K05665; EC 7.6.2.3]
- SPRG_12480: hypothetical protein [K05665; EC 7.6.2.3]
- SPRG_12492: hypothetical protein [K05665; EC 7.6.2.3]
- SPRG_14434: hypothetical protein [K05665; EC 7.6.2.3]
- SPRG_14806: hypothetical protein [K05665; EC 7.6.2.3]
- SPRG_16583: hypothetical protein [K05665; EC 7.6.2.3]
- SPRG_18920: hypothetical protein [K05665; EC 7.6.2.3]
- SPRG_19136: hypothetical protein [K05665; EC 7.6.2.3]
- SPRG_19137: hypothetical protein [K05665; EC 7.6.2.3]
- SPRG_00011: hypothetical protein [K05681]
- SPRG_00012: hypothetical protein [K05681]
- SPRG_07631: hypothetical protein [K05681]
- SPRG_10813: hypothetical protein [K05681]
- SPRG_15450: hypothetical protein [K05681]
- SPRG_19385: hypothetical protein [K01930; EC 6.3.2.17]
- SPRG_08666: serine hydroxymethyltransferase [K00600; EC 2.1.2.1]
- SPRG_10297: serine hydroxymethyltransferase 2 [K00600; EC 2.1.2.1]
- SPRG_02541: methionine synthase [K00548; EC 2.1.1.13]
